Organism: Sphingobium jiangsuense. Proteins placed by automatic annotation (unreviewed entries).

Member: ribonucleoside-diphosphate reductase (EC 1.17.4.1). Genes: GGR43_001238 (A0A7W6BKS9), GGR43_001239 (A0A7W6FNX0)
  a 2'-deoxyribonucleoside 5'-diphosphate + [thioredoxin]-disulfide + H2O = a ribonucleoside 5'-diphosphate + [thioredoxin]-dithiol [RHEA:23252]

Pathway: DNA replication (genetic information processing) in Sphingobium jiangsuense.
